A KEGG organism pathway
Organism: Heyndrickxia vini (Prokaryotes > Bacteria > Bacilli > Heyndrickxia)
Genes are placed on KEGG's reference pathway by orthology. The organism may not use every step.
Only part of this genome's gene assignments is listed here.

Reaction sequence 1:
Step 1: Phosphoenolpyruvate + D-Erythrose 4-phosphate => 2-Dehydro-3-deoxy-D-arabino-heptonate 7-phosphate. Phosphoenolpyruvate + D-Erythrose 4-phosphate + H2O <=> 2-Dehydro-3-deoxy-D-arabino-heptonate 7-phosphate + Orthophosphate (R01826, EC 2.5.1.54). Catalysed by 3-deoxy-7-phosphoheptulonate synthase / chorismate mutase: I5776_06710, I5776_16410.
Step 2: 2-Dehydro-3-deoxy-D-arabino-heptonate 7-phosphate => 3-Dehydroquinate. 2-Dehydro-3-deoxy-D-arabino-heptonate 7-phosphate <=> 3-Dehydroquinate + Orthophosphate (R03083, EC 4.2.3.4). Catalysed by 3-dehydroquinate synthase: I5776_09130.
Step 3: 3-Dehydroquinate <=> 3-Dehydroshikimate. 3-Dehydroquinate <=> 3-Dehydroshikimate + H2O (R03084, EC 4.2.1.10). Catalysed by 3-dehydroquinate dehydratase II: aroQ (I5776_08350).
Step 4: 3-Dehydroshikimate <=> Shikimate. Shikimate + NADP+ <=> 3-Dehydroshikimate + NADPH + H+ (R02413, EC 1.1.1.25). Catalysed by shikimate dehydrogenase: aroE (I5776_07830).
Step 5: Shikimate => Shikimate 3-phosphate. ATP + Shikimate <=> ADP + Shikimate 3-phosphate (R02412, EC 2.7.1.71). Catalysed by shikimate kinase: I5776_20470.
Step 6: Shikimate 3-phosphate <=> 5-O-(1-Carboxyvinyl)-3-phosphoshikimate. Phosphoenolpyruvate + Shikimate 3-phosphate <=> Orthophosphate + 5-O-(1-Carboxyvinyl)-3-phosphoshikimate (R03460, EC 2.5.1.19). Catalysed by 3-phosphoshikimate 1-carboxyvinyltransferase: aroA (I5776_09150).
Step 7: 5-O-(1-Carboxyvinyl)-3-phosphoshikimate => Chorismate. 5-O-(1-Carboxyvinyl)-3-phosphoshikimate <=> Chorismate + Orthophosphate (R01714, EC 4.2.3.5). Catalysed by chorismate synthase: aroC (I5776_09125).

Reaction sequence 2:
Step 1: Chorismate => Anthranilate. Chorismate + Ammonia <=> Anthranilate + Pyruvate + H2O (R00985, EC 4.1.3.27). Catalysed by anthranilate synthase component I: trpE (I5776_16220); anthranilate synthase component II: I5776_16215. Alternatively: Chorismate + L-Glutamine <=> Anthranilate + Pyruvate + L-Glutamate (R00986, EC 4.1.3.27). Catalysed by anthranilate synthase component I: trpE; anthranilate synthase component II: I5776_16215.
Step 2: Anthranilate <=> N-(5-Phospho-D-ribosyl)anthranilate. N-(5-Phospho-D-ribosyl)anthranilate + Diphosphate <=> Anthranilate + 5-Phospho-alpha-D-ribose 1-diphosphate (R01073, EC 2.4.2.18). Catalysed by anthranilate phosphoribosyltransferase: trpD (I5776_16210).
Step 3: N-(5-Phospho-D-ribosyl)anthranilate <=> 1-(2-Carboxyphenylamino)-1-deoxy-D-ribulose 5-phosphate (R03509, EC 5.3.1.24). Catalysed by phosphoribosylanthranilate isomerase: I5776_16200.
Step 4: 1-(2-Carboxyphenylamino)-1-deoxy-D-ribulose 5-phosphate <=> Indoleglycerol phosphate. 1-(2-Carboxyphenylamino)-1-deoxy-D-ribulose 5-phosphate <=> Indoleglycerol phosphate + CO2 + H2O (R03508, EC 4.1.1.48). Catalysed by indole-3-glycerol phosphate synthase: trpC (I5776_16205).
Step 5: Indoleglycerol phosphate <=> L-Tryptophan. L-Serine + Indoleglycerol phosphate <=> L-Tryptophan + D-Glyceraldehyde 3-phosphate + H2O (R02722, EC 4.2.1.20). Catalysed by tryptophan synthase alpha chain: I5776_16190; tryptophan synthase beta chain: trpB (I5776_16195).

Reaction sequence 3:
Step 1: Chorismate <=> Prephenate (R01715, EC 5.4.99.5). Catalysed by chorismate mutase: aroH (I5776_09135); chorismate mutase: I5776_07485; 3-deoxy-7-phosphoheptulonate synthase / chorismate mutase: I5776_06710, I5776_16410.
Step 2: Prephenate => Phenylpyruvate. Prephenate <=> Phenylpyruvate + H2O + CO2 (R01373, EC 4.2.1.51). Catalysed by prephenate dehydratase: pheA (I5776_07490).
Step 3: Phenylpyruvate <=> L-Phenylalanine. L-Phenylalanine + 2-Oxoglutarate <=> Phenylpyruvate + L-Glutamate (R00694, EC 2.6.1.1, 2.6.1.9). Catalysed by aspartate aminotransferase: I5776_09275; histidinol-phosphate aminotransferase: I5776_09140.

Reaction sequence 4:
Step 1: Chorismate <=> Prephenate. Reaction R01715 (aroH, I5776_07485, I5776_06710, I5776_16410), as in step 1 of reaction sequence 3.
Step 2: Prephenate <=> 3-(4-Hydroxyphenyl)pyruvate. Prephenate + NAD+ <=> 3-(4-Hydroxyphenyl)pyruvate + CO2 + NADH + H+ (R01728, EC 1.3.1.12). Catalysed by prephenate dehydrogenase: I5776_09145.
Step 3: 3-(4-Hydroxyphenyl)pyruvate <=> L-Tyrosine. L-Tyrosine + 2-Oxoglutarate <=> 3-(4-Hydroxyphenyl)pyruvate + L-Glutamate (R00734, EC 2.6.1.1, 2.6.1.9). Catalysed by aspartate aminotransferase: I5776_09275; histidinol-phosphate aminotransferase: I5776_09140.

Further reactions:
- L-Arogenate => L-Phenylalanine. L-Arogenate <=> L-Phenylalanine + H2O + CO2 (R00691, EC 4.2.1.51). Catalysed by prephenate dehydratase: pheA.
- Indoleglycerol phosphate <=> Indole. Indoleglycerol phosphate <=> Indole + D-Glyceraldehyde 3-phosphate (R02340, EC 4.2.1.20). Catalysed by tryptophan synthase alpha chain: I5776_16190; tryptophan synthase beta chain: trpB.
- Indole => L-Tryptophan. L-Serine + Indole <=> L-Tryptophan + H2O (R00674, EC 4.2.1.20). Catalysed by tryptophan synthase alpha chain: I5776_16190; tryptophan synthase beta chain: trpB.
- L-Phenylalanine <=> Phenylpyruvate. L-Phenylalanine + H2O + NAD+ <=> Phenylpyruvate + Ammonia + NADH + H+ (R00688, EC 1.4.1.20). Catalysed by phenylalanine dehydrogenase: I5776_15075.
- 3-(4-Hydroxyphenyl)pyruvate <=> L-Tyrosine. L-Tyrosine + H2O + NAD+ <=> 3-(4-Hydroxyphenyl)pyruvate + Ammonia + NADH + H+ (R09830, EC 1.4.1.20). Catalysed by phenylalanine dehydrogenase: I5776_15075.

This pathway is Phenylalanine, tyrosine and tryptophan biosynthesis - Heyndrickxia vini.
KEGG pathway bvj00400
Class: Metabolism > Amino acid metabolism

Modules complete in this genome:
- Shikimate pathway, phosphoenolpyruvate + erythrose-4P => chorismate (M00022)
- Tryptophan biosynthesis, chorismate => tryptophan (M00023)
